# Cell cycle organisation > DNA replication > elongation > DNA-tracking platform > PCNA sliding clamp loader complex > component RFC1

Organism: Setaria viridis
Source: MapMan bin assignment (PLAZA 5.0)

Genes assigned to this bin (1):
- LOC117833304 (replication factor C subunit 1)

Identifier: 13.2.3.4.2.1
Parent bin: Cell cycle organisation > DNA replication > elongation > DNA-tracking platform > PCNA sliding clamp loader complex
